GDP-L-fucose biosynthesis I (from GDP-D-mannose)

Organism: Sorghum bicolor
Source: SorghumBicolorCyc table of 20230103 (computationally predicted pathway/genome database)

Steps:
1. GDP-α-D-mannose => GDP-4-dehydro-α-D-rhamnose + H2O (EC 4.2.1.47; GDPMANDEHYDRA-RXN)
   enzyme: GDP-mannose 4,6-dehydratase, encoded by Sobic.010G028200, Sobic.010G028100, Sobic.003G210300
2. GDP-4-dehydro-α-D-rhamnose => GDP-4-dehydro-6-deoxy-β-L-galactose (EC 5; FCLEPIM-RXN)
   enzyme: enzyme, encoded by Sobic.010G212100, Sobic.010G212200
3. GDP-4-dehydro-6-deoxy-β-L-galactose + NADPH + H+ => GDP-β-L-fucose + NADP+ (EC 1; FCLREDUCT-RXN)
   enzyme: enzyme, encoded by Sobic.010G212100, Sobic.010G212200

Genes (5): Sobic.010G028200, Sobic.010G028100, Sobic.003G210300, Sobic.010G212100, Sobic.010G212200

Identifier: PWY-66
Synonyms: GDP-L-fucose biosynthesis I (de novo synthesis)
Pathway class: GDP-sugar Biosynthesis
Linked pathways: GDP-α-D-mannose -> GDP-mannose biosynthesis; GDP-α-D-mannose -> GDP-mannose biosynthesis
Evidence in the reference record: experimental

Summary (from the reference record of this pathway):
General Information: L-Fucose is an important monosaccharide found in a diverse array of organisms. It is a carbohydrate component of bacterial lipopolysaccharides, mammalian and plant glycoproteins (such as the human antigenic glycoproteins or glycolipids of erythrocyte membranes) and various plant cell wall polysaccharides. It is found in xyloglucans and rhamnogalacturonans I and II. Fucosylation is performed by fucosyltransferases which require the activated form GDP-L-fucose (GDP-Fuc) as the donor substrate. The formation of UDP-Fuc occurs via two routes: a) a de novo synthesis route from GDP-D-mannose (this pathway), and b) a salvage pathway leading to the formation of UDP-Fuc from free L-fucose (GDP-L-fucose biosynthesis II (from L-fucose)). Key Notes on the Enzymes: The de novo synthesis of GDP-Fuc from GDP-D-mannose (GDP-Man) comprises three catalytic steps, a 4,6-dehydration, a 3,5-epimerization, and a 4-reduction. The first reaction step is catalyzed by GDP-D-mannose-4,6-dehydratase which involved the formation of the intermediate GDP-4-keto-6-deoxy-D-mannose. In Arabidopsis, the MUR1 encodes a protein which was shown to possess this catalytic activity. In Arabidopsis, E.coli and humans, the second and third reactions steps have been shown to be catalyzed by a single bifunctional polypeptide: GDP-4-keto-6-deoxymannose-3,5-epimerase-4-reductase [PMID 12881408, 9525924, 8910301]. The coexpression of Arabidopsis thaliana MUR1 and GER1 (encoding for GDP-4-keto-6-deoxymannose-3,5-epimerase-4-reductase) genes in yeast cells led to the production of GDP-Fuc from GDP-Man [PMID 12881408].
